Amino sugar and nucleotide sugar metabolism - Phaeobacter inhibens DSM 17395
KEGG pathway pga00520
Organism: Phaeobacter inhibens DSM 17395 (Prokaryotes > Bacteria > Alphaproteobacteria > Phaeobacter)
The steps and any description are KEGG's general ones. This genome's genes are matched to them by orthology.
Class: Metabolism > Glycan biosynthesis and metabolism

[UDP-MurNAc biosynthesis, Fru-6P => UDP-MurNAc (module M00995, complete in this genome)]
1. D-Fructose 6-phosphate => D-Glucosamine 6-phosphate. L-Glutamine + D-Fructose 6-phosphate <=> L-Glutamate + D-Glucosamine 6-phosphate (R00768, EC 2.6.1.16). Catalysed by glutamine---fructose-6-phosphate transaminase (isomerizing): glmS (PGA1_c10230), PGA1_c27890.
2. D-Glucosamine 6-phosphate <=> alpha-D-Glucosamine 1-phosphate. alpha-D-Glucosamine 1-phosphate <=> D-Glucosamine 6-phosphate (R02060, EC 5.4.2.10). Catalysed by phosphoglucosamine mutase: glmM (PGA1_c06550).
3. alpha-D-Glucosamine 1-phosphate => N-Acetyl-alpha-D-glucosamine 1-phosphate. Acetyl-CoA + alpha-D-Glucosamine 1-phosphate <=> CoA + N-Acetyl-alpha-D-glucosamine 1-phosphate (R05332, EC 2.3.1.157). Catalysed by bifunctional UDP-N-acetylglucosamine pyrophosphorylase / glucosamine-1-phosphate N-acetyltransferase: glmU (PGA1_c10240).
4. N-Acetyl-alpha-D-glucosamine 1-phosphate => UDP-N-acetyl-alpha-D-glucosamine. UTP + N-Acetyl-alpha-D-glucosamine 1-phosphate <=> Diphosphate + UDP-N-acetyl-alpha-D-glucosamine (R00416, EC 2.7.7.23). Catalysed by bifunctional UDP-N-acetylglucosamine pyrophosphorylase / glucosamine-1-phosphate N-acetyltransferase: glmU.
5. UDP-N-acetyl-alpha-D-glucosamine => UDP-N-acetyl-3-(1-carboxyvinyl)-D-glucosamine. Phosphoenolpyruvate + UDP-N-acetyl-alpha-D-glucosamine <=> UDP-N-acetyl-3-(1-carboxyvinyl)-D-glucosamine + Orthophosphate (R00660, EC 2.5.1.7). Catalysed by UDP-N-acetylglucosamine 1-carboxyvinyltransferase: murA (PGA1_c31220).
6. UDP-N-acetyl-3-(1-carboxyvinyl)-D-glucosamine => UDP-N-acetylmuramate. UDP-N-acetylmuramate + NAD+ <=> UDP-N-acetyl-3-(1-carboxyvinyl)-D-glucosamine + NADH + H+ (R03191, EC 1.3.1.98). Catalysed by UDP-N-acetylmuramate dehydrogenase: murB (PGA1_c09650). Alternatively: UDP-N-acetylmuramate + NADP+ <=> UDP-N-acetyl-3-(1-carboxyvinyl)-D-glucosamine + NADPH + H+ (R03192, EC 1.3.1.98). Catalysed by UDP-N-acetylmuramate dehydrogenase: murB.

[UDP-Glc biosynthesis, Glc => UDP-Glc (module M00549, complete in this genome)]
1. alpha-D-Glucose => alpha-D-Glucose 6-phosphate. ATP + alpha-D-Glucose <=> ADP + alpha-D-Glucose 6-phosphate (R01786, EC 2.7.1.2). Catalysed by glucokinase: glk (PGA1_c05420).
2. alpha-D-Glucose 6-phosphate <=> D-Glucose 1-phosphate. D-Glucose 1-phosphate <=> alpha-D-Glucose 6-phosphate (R00959, EC 5.4.2.2). Catalysed by phosphomannomutase / phosphoglucomutase: algC (PGA1_c24340).
3. D-Glucose 1-phosphate <=> UDP-glucose. UTP + D-Glucose 1-phosphate <=> Diphosphate + UDP-glucose (R00289, EC 2.7.7.9). Catalysed by UTP--glucose-1-phosphate uridylyltransferase: celA (PGA1_c34480).

[GDP-Man biosynthesis, Fru-6P => GDP-Man (module M01000, complete in this genome)]
1. D-Fructose 6-phosphate <=> D-Mannose 6-phosphate. D-Mannose 6-phosphate <=> D-Fructose 6-phosphate (R00772, EC 5.3.1.8). Catalysed by mannose-1-phosphate guanylyltransferase / mannose-6-phosphate isomerase: PGA1_65p00290, PGA1_c19710.
2. D-Mannose 6-phosphate <=> D-Mannose 1-phosphate (R01818, EC 5.4.2.8). Catalysed by phosphomannomutase / phosphoglucomutase: algC.
3. D-Mannose 1-phosphate <=> GDP-mannose. GTP + D-Mannose 1-phosphate <=> Diphosphate + GDP-mannose (R00885, EC 2.7.7.13). Catalysed by mannose-1-phosphate guanylyltransferase / mannose-6-phosphate isomerase: PGA1_65p00290, PGA1_c19710.

[UDP-GlcA/GalA biosynthesis, UDP-Glc => UDP-GlcA => UDP-GalA (module M00999, complete in this genome)]
1. UDP-glucose => UDP-glucuronate. UDP-glucose + H2O + 2 NAD+ <=> UDP-glucuronate + 2 NADH + 2 H+ (R00286, EC 1.1.1.22). Catalysed by UDPglucose 6-dehydrogenase: ugd (PGA1_65p00450).
2. UDP-glucuronate <=> UDP-D-galacturonate (R01385, EC 5.1.3.6). Catalysed by UDP-glucuronate 4-epimerase: PGA1_65p00440.

[UDP-Galf biosynthesis, UDP-Glc => UDP-Galf (module M01004, complete in this genome)]
1. UDP-glucose <=> UDP-alpha-D-galactose (R00291, EC 5.1.3.2). Catalysed by UDP-glucose 4-epimerase: PGA1_65p00190, exoB (PGA1_c34470).
2. UDP-alpha-D-galactose <=> UDP-alpha-D-galactofuranose (R00505, EC 5.4.99.9). Catalysed by UDP-galactopyranose mutase: glf (PGA1_65p00390).

[UDP-MurNAc biosynthesis, anhMurNAc => UDP-MurNAc (module M00996, partly present)]
1. 1,6-Anhydro-N-acetyl-beta-muramate => N-Acetylmuramic acid 6-phosphate. ATP + 1,6-Anhydro-N-acetyl-beta-muramate + H2O <=> ADP + N-Acetylmuramic acid 6-phosphate (R12755, EC 2.7.1.170). Catalysed by anhydro-N-acetylmuramic acid kinase: anmK (PGA1_c11350).
2. N-Acetylmuramic acid 6-phosphate => N-Acetylmuramate. Reaction R11785. No gene is listed for this step.
3. N-Acetylmuramate => N-Acetylmuramic acid alpha-1-phosphate. N-Acetylmuramate + ATP <=> N-Acetylmuramic acid alpha-1-phosphate + ADP (R11024, EC 2.7.1.221). Catalysed by N-acetylmuramate 1-kinase: PGA1_c35340.
4. N-Acetylmuramic acid alpha-1-phosphate => UDP-N-acetylmuramate. N-Acetylmuramic acid alpha-1-phosphate + UTP <=> UDP-N-acetylmuramate + Diphosphate (R11025, EC 2.7.7.99). Catalysed by N-acetyl-alpha-D-muramate 1-phosphate uridylyltransferase: PGA1_c35330.

[Further reactions]
UDP-glucuronate => UDP-D-xylose. UDP-glucuronate <=> UDP-D-xylose + CO2 (R01384, EC 4.1.1.35). Catalysed by UDP-glucuronate decarboxylase: PGA1_c28540.
N-Acetyl-D-glucosamine 6-phosphate => D-Glucosamine 6-phosphate. N-Acetyl-D-glucosamine 6-phosphate + H2O <=> D-Glucosamine 6-phosphate + Acetate (R02059, EC 3.5.1.25). Catalysed by N-acetylglucosamine-6-phosphate deacetylase: nagA (PGA1_c27880).
N-Acetyl-D-glucosamine => N-Acetyl-alpha-D-glucosamine 1-phosphate. N-Acetyl-D-glucosamine + ATP <=> N-Acetyl-alpha-D-glucosamine 1-phosphate + ADP (R08968, EC 2.7.1.162, 2.7.1.-). Catalysed by N-acetylmuramate 1-kinase: PGA1_c35340.
D-Glucosamine => D-Glucosamine 6-phosphate. ATP + D-Glucosamine <=> ADP + D-Glucosamine 6-phosphate (R01961, EC 2.7.1.8). Catalysed by glucosamine kinase: PGA1_c27910.
Chitobiose => N-Acetyl-D-glucosamine. Chitobiose + H2O <=> 2 N-Acetyl-D-glucosamine (R00022, EC 3.2.1.52). Catalysed by beta-N-acetylhexosaminidase: PGA1_c11160.
N-Acetylmuramic acid 6-phosphate <=> N-Acetyl-D-glucosamine 6-phosphate. (R)-Lactate + N-Acetyl-D-glucosamine 6-phosphate <=> N-Acetylmuramic acid 6-phosphate + H2O (R08555, EC 4.2.1.126). Catalysed by N-acetylmuramic acid 6-phosphate etherase: murQ (PGA1_c27920).
alpha-D-Glucose 6-phosphate <=> beta-D-Fructose 6-phosphate (R02740, EC 5.3.1.9). Catalysed by glucose-6-phosphate isomerase: pgi (PGA1_c27980).
alpha-D-Glucose 6-phosphate <=> D-Fructose 6-phosphate (R13199, EC 5.3.1.9). Catalysed by glucose-6-phosphate isomerase: pgi.
D-Glucose 1-phosphate => dTDP-glucose. dTTP + D-Glucose 1-phosphate <=> Diphosphate + dTDP-glucose (R02328, EC 2.7.7.24). Catalysed by glucose-1-phosphate thymidylyltransferase: rfbA (PGA1_65p00220).
UDP-L-arabinose <=> UDP-L-arabinofuranose (R09009, EC 5.4.99.9). Catalysed by UDP-galactopyranose mutase: glf.
D-Mannose => D-Mannose 6-phosphate. Protein N(pi)-phospho-L-histidine + D-Mannose <=> Protein histidine + D-Mannose 6-phosphate (R02630, EC 2.7.1.191). Catalysed by mannose PTS system EIIA component: PGA1_c01190.
D-Fructose => D-Fructose 6-phosphate. ATP + D-Fructose <=> ADP + D-Fructose 6-phosphate (R00760, EC 2.7.1.4). Catalysed by fructokinase: frk (PGA1_c28020).

[Modules complete in this genome]
UDP-Glc biosynthesis, Glc => UDP-Glc (M00549)
UDP-GlcNAc biosynthesis, prokaryotes, Fru-6P => UDP-GlcNAc (M00909)
UDP-MurNAc biosynthesis, Fru-6P => UDP-MurNAc (M00995)
UDP-GlcA/GalA biosynthesis, UDP-Glc => UDP-GlcA => UDP-GalA (M00999)
UDP-Galf biosynthesis, UDP-Glc => UDP-Galf (M01004)
GDP-Man biosynthesis, Fru-6P => GDP-Man (M01000)
